# Aminoacyl-tRNA biosynthesis - Mycoplasma struthionis
KEGG pathway mstr00970
Organism: Mycoplasma struthionis (Prokaryotes > Bacteria > Mycoplasmatota > Mycoplasma)
Projected from a reference pathway through KEGG orthologs, so not all of it need apply to this organism.
Only part of this genome's gene assignments is listed here.
Class: Genetic Information Processing > Translation

Reactions:
L-Asparagine => L-Asparaginyl-tRNA(Asn). ATP + L-Asparagine + tRNA(Asn) <=> AMP + Diphosphate + L-Asparaginyl-tRNA(Asn) (R03648, EC 6.1.1.22). Catalysed by asparaginyl-tRNA synthetase: EGN60_00805.
L-Asparaginyl-tRNA(Asn) => L-Aspartyl-tRNA(Asn). L-Asparaginyl-tRNA(Asn) + L-Glutamate + Orthophosphate + ADP <=> L-Aspartyl-tRNA(Asn) + L-Glutamine + ATP + H2O (R04212, EC 6.3.5.6). Catalysed by aspartyl-tRNA(Asn)/glutamyl-tRNA(Gln) amidotransferase subunit A: gatA (EGN60_01680); aspartyl-tRNA(Asn)/glutamyl-tRNA(Gln) amidotransferase subunit B: gatB (EGN60_01675).
L-Cysteine => L-Cysteinyl-tRNA(Cys). ATP + L-Cysteine + tRNA(Cys) <=> AMP + Diphosphate + L-Cysteinyl-tRNA(Cys) (R03650, EC 6.1.1.16). Catalysed by cysteinyl-tRNA synthetase: cysS (EGN60_00185).
Glutaminyl-tRNA => L-Glutamyl-tRNA(Gln). Glutaminyl-tRNA + L-Glutamate + Orthophosphate + ADP <=> L-Glutamyl-tRNA(Gln) + L-Glutamine + ATP + H2O (R03905, EC 6.3.5.7). Catalysed by aspartyl-tRNA(Asn)/glutamyl-tRNA(Gln) amidotransferase subunit A: gatA; aspartyl-tRNA(Asn)/glutamyl-tRNA(Gln) amidotransferase subunit B: gatB.
L-Lysine => L-Lysyl-tRNA. ATP + L-Lysine + tRNA(Lys) <=> AMP + Diphosphate + L-Lysyl-tRNA (R03658, EC 6.1.1.6). Catalysed by lysyl-tRNA synthetase, class II: lysS (EGN60_00470).
L-Methionine => L-Methionyl-tRNA. ATP + L-Methionine + tRNA(Met) <=> AMP + Diphosphate + L-Methionyl-tRNA (R03659, EC 6.1.1.10). Catalysed by methionyl-tRNA synthetase: EGN60_02910.
L-Tryptophan => L-Tryptophanyl-tRNA(Trp). ATP + L-Tryptophan + tRNA(Trp) <=> AMP + Diphosphate + L-Tryptophanyl-tRNA(Trp) (R03664, EC 6.1.1.2). Catalysed by tryptophanyl-tRNA synthetase: trpS (EGN60_03105).
L-Valine => L-Valyl-tRNA(Val). ATP + L-Valine + tRNA(Val) <=> AMP + Diphosphate + L-Valyl-tRNA(Val) (R03665, EC 6.1.1.9). Catalysed by valyl-tRNA synthetase: EGN60_01655.
L-Aspartate => L-Aspartyl-tRNA(Asp). tRNA(Asp) + L-Aspartate + ATP <=> L-Aspartyl-tRNA(Asp) + Diphosphate + AMP (R05577, EC 6.1.1.12). Catalysed by aspartyl-tRNA synthetase: aspS (EGN60_02530).

Other genes on the map:
EGN60_01130: tRNA-Arg [K14219]
EGN60_02450: tRNA-Trp [K14238]
